Organism: Brassica oleracea
Source: MapMan bin assignment (PLAZA 5.0)

Genes assigned to this bin (2):
- BolC2t06531H
- BolC9t59243H

MapMan bin: Coenzyme metabolism > tetrahydrofolate metabolism > tetrahydrofolate (THF) interconversions > 5-formyl-THF cycloligase
Identifier: 7.5.7.5
Parent bin: Coenzyme metabolism > tetrahydrofolate metabolism > tetrahydrofolate (THF) interconversions
